AMP biosynthesis via de novo pathway in Butyrivibrio fibrisolvens DSM 3071

Class: Purine metabolism. Proteins placed by automatic annotation (unreviewed entries).

Sub-pathway: AMP from IMP
Step 1 of 2: adenylosuccinate synthase (EC 6.3.4.4). Genes: purA (SAMN02745229_01495, A0A1M5YHH9)
  IMP + L-aspartate + GTP = N(6)-(1,2-dicarboxyethyl)-AMP + GDP + phosphate + 2 H(+) [RHEA:15753]
Step 2 of 2: adenylosuccinate lyase (EC 4.3.2.2). Genes: SAMN02745229_01480 (A0A1M5YGV9)
  N(6)-(1,2-dicarboxyethyl)-AMP = fumarate + AMP [RHEA:16853]
  (2S)-2-[5-amino-1-(5-phospho-beta-D-ribosyl)imidazole-4-carboxamido]succinate = 5-amino-1-(5-phospho-beta-D-ribosyl)imidazole-4-carboxamide + fumarate [RHEA:23920]
